Organism: Dactylococcopsis salina PCC 8305. Proteins placed by automatic annotation (unreviewed entries).

Sub-pathway: (S)-allantoin from urate
Step 3 of 3: 2-oxo-4-hydroxy-4-carboxy-5-ureidoimidazoline decarboxylase (EC 4.1.1.97). Genes: Dacsa_0410 (K9YQM2)
  5-hydroxy-2-oxo-4-ureido-2,5-dihydro-1H-imidazole-5-carboxylate + H(+) = (S)-allantoin + CO2 [RHEA:26301]

Pathway: urate degradation (purine metabolism) in Dactylococcopsis salina PCC 8305.
